L-histidine biosynthesis in Paenimyroides ummariense

Class: Amino-acid biosynthesis. Proteins placed by automatic annotation (unreviewed entries).

Sub-pathway: L-histidine from 5-phospho-alpha-D-ribose 1-diphosphate
Step 5 of 9: imidazole glycerol-phosphate synthase (EC 4.3.2.10). Genes: SAMN05421741_11733 (A0A1I5DUC1)
  5-[(5-phospho-1-deoxy-D-ribulos-1-ylimino)methylamino]-1-(5-phospho-beta-D-ribosyl)imidazole-4-carboxamide + L-glutamine = D-erythro-1-(imidazol-4-yl)glycerol 3-phosphate + 5-amino-1-(5-phospho-beta-D-ribosyl)imidazole-4-carboxamide + L-glutamate + H(+) [RHEA:24793]
Step 5 of 9: imidazole glycerol-phosphate synthase (EC 4.3.2.10); glutaminase (EC 3.5.1.2). Genes: hisH (SAMN05421741_11732, A0A1I5DUC2)
  5-[(5-phospho-1-deoxy-D-ribulos-1-ylimino)methylamino]-1-(5-phospho-beta-D-ribosyl)imidazole-4-carboxamide + L-glutamine = D-erythro-1-(imidazol-4-yl)glycerol 3-phosphate + 5-amino-1-(5-phospho-beta-D-ribosyl)imidazole-4-carboxamide + L-glutamate + H(+) [RHEA:24793]
  L-glutamine + H2O = L-glutamate + NH4(+) [RHEA:15889]
